Multi-process regulation > phosphatidylinositol and inositol phosphate system > degradation > SAC phosphoinositide phosphatase activities > SAC-group-III phosphoinositide phosphatase
Eucalyptus grandis, MapMan bin assignment (PLAZA 5.0)

Identifier: 27.5.2.7.3
Parent bin: Multi-process regulation > phosphatidylinositol and inositol phosphate system > degradation > SAC phosphoinositide phosphatase activities

Genes assigned to this bin (1):
- Eucgr.L00012
